Glycoside Hydrolase family GH43_11
==================================

CAZy family.
Mechanism: Inverting e
Clan: GH-F
3D Structure Status: 5-fold β-propeller
Catalytic Nucleophile/Base: Asp
Catalytic Proton Donor: Glu
Note: Many members have been assigned to subfamilies as described by Mewis et al. (2016) Appl. Environm. Microbiol. 82:1686-1692 (PMID: 26729713).

Activities (name, then the residues and bonds around the reacting bond, then the reactant):
EC 3.2.1.37: xylan exo-b-1,4-xylosidase [bDXylp 1,4 bDXylp 1,4 bDXylp H2O
EC 3.2.1.55: a-L-arabinofuranosidase [aLAraf 1,X alcohol H2O
EC 3.2.1.72: xylan exo-b-1,3-xylosidase [bDXylp 1,3 bDXylp 1,3 bDXylp H2O
Characterized enzymes:
β-xylosidase (AmX; Amet_3317), EC 3.2.1.37 - Alkaliphilus metalliredigens QYMF; GenBank ABR49445.1; UniProt A6TTC7
β-xylosidase (BpX; XynB; E-BXSEBP), EC 3.2.1.37 - Bacillus pumilus IPO; GenBank CAA29235.1; UniProt P07129; PDB 5ZQJ, 5ZQS, 5ZQX
β-xylosidase (XynB), EC 3.2.1.37 - Bacillus pumilus PLS; GenBank AAC97375.1; UniProt A0A4V8GZZ0, Q9Z477; PDB 6IFE
β-xylosidase / α-L-arabinofuranosidase (XYL), EC 3.2.1.37, 3.2.1.55 - Bacillus pumilus TCCC 11350; GenBank AYN44931.1; UniProt A0A3G2JTQ1
β-xylosidase (XylB), EC 3.2.1.37 - Bacillus sp. KK-1; GenBank AAC27699.1; UniProt O52729
β-1,4-xylosidase (BsX; XynB; YnaK; BSU17580), EC 3.2.1.37 - Bacillus subtilis subsp. subtilis str. 168; GenBank AAB41091.1; UniProt A0A6M3ZBF4, P94489; PDB 1YIF
β-xylosidase C (XylC; XynB; BAD_0428; BAD0428), EC 3.2.1.37 - Bifidobacterium adolescentis ATCC 15703; GenBank BAF39209.1; UniProt A1A0H6
β-xylosidase (BXA43; BIF_00092), EC 3.2.1.37 - Bifidobacterium animalis subsp. lactis BB-12; GenBank ADC85541.1; UniProt D3R467
β-xylosidase 2 (BfdXYL2; XynB2; HMPREF0168_1367), EC 3.2.1.37 - Bifidobacterium dentium ATCC 27679; GenBank EFM41051.1; UniProt E0Q8A9
β-xylosidase 43B (BpXyl43B; BBPC_0450; BBPC_RS02300) (Xyl43B), EC 3.2.1.37 - Bifidobacterium pseudocatenulatum DSM 20438 = JCM 1200 = LMG 10505; GenBank BAR03128.1
β-xylosidase 43C (BpXyl43C; BBPC_0472; BBPC_RS02400) (Xyl43C), EC 3.2.1.37 - Bifidobacterium pseudocatenulatum DSM 20438 = JCM 1200 = LMG 10505; GenBank BAR03150.1
β-xylosidase 43A (BpXyl43A ; BBPC_0315; BBPC_RS01595) (Xyl43A), EC 3.2.1.37 - Bifidobacterium pseudocatenulatum DSM 20438 = JCM 1200 = LMG 10505; GenBank BAR02993.1
bifunctional β-xylosidase I / α-L-arabinofuranosidase (XynB1;CCNA_01040), EC 3.2.1.37, 3.2.1.55 - Caulobacter vibrioides NA1000; GenBank ACL94505.1; UniProt A0A0H3C5C2, B8H2V1
β-xylosidase (Xyl43; EcXyl43), EC 3.2.1.37 - Enterobacter sp. enrichment culture clone nf1B6; GenBank AFZ78871.1; UniProt A0AAT8XUI4, V5J3M5; PDB 7K1R, 8UWS
β-xylosidase (XynB3;HUS_CDS105), EC 3.2.1.37 - Geobacillus stearothermophilus T-6 NCIMB 40222; GenBank AAT98625.1; UniProt Q09LX0; PDB 2EXH, 2EXI, 2EXJ, 2EXK
β-xylosidase B3 (XynB3; GTNG_1758), EC 3.2.1.37 - Geobacillus thermodenitrificans NG80-2; GenBank ABO67122.1; UniProt A4IP68
β-xylosidase (XynB; XylBH43; BH3683), EC 3.2.1.37 - Halalkalibacterium halodurans C-125; GenBank BAB07402.1; UniProt Q9K6P5; PDB 1YRZ
β-1,4-xylosidase B (XynB), EC 3.2.1.37 - Klebsiella oxytoca M5A1; GenBank AAQ62864.1; UniProt Q6WB20
β-xylosidase (XynB1), EC 3.2.1.37 - Levilactobacillus brevis ATCC 14869 = DSM 20054; GenBank AGT14429.1; UniProt T1SF68
β-xylosidase 2 (XynB2), EC 3.2.1.37 - Levilactobacillus brevis ATCC 14869 = DSM 20054; GenBank AGT14431.1; UniProt U2QPM2
β-xylosidase (LbX; XynB2; LVIS_2285), EC 3.2.1.37 - Levilactobacillus brevis ATCC 367; GenBank ABJ65333.1; UniProt Q03N89
β-xylosidase 43B (PpXyl43B; Pph_2344; CM10010917_34190) (Xyl43B), EC 3.2.1.37, 3.2.1.55 - Paenibacillus physcomitrellae CGMCC 1.15044; GenBank GGA46072.1; UniProt A0ABQ1GLB2
β-xylosidase / α-L-arabinofuranosidase (Xsa; Sxa; SXA; SrXyl43; E-BXSR), EC 3.2.1.37, 3.2.1.55 - Selenomonas ruminantium GA192; GenBank AAB97967.1; UniProt O52575; PDB 3C2U
β-xylosidase (TfBXyl43) (Xyl43A), EC 3.2.1.37 - Thermobifida fusca TM51; GenBank AEF28829.1; UniProt F6LAX2
β-xylosidase (Tfu_1616) (Xyl43A), EC 3.2.1.37 - Thermobifida fusca YX; GenBank AAZ55651.1; UniProt Q47PG8
β-xylosidase (Xyl43A; ThXyl43A), EC 3.2.1.37 - Thermobifida halotolerans YIM 90462; GenBank AYD38350.1; UniProt A0A399G7U0
β-1,3-xylosidase (XloA), EC 3.2.1.72 - Vibrio sp. XY-214; GenBank BAF98235.1; UniProt A9ZND1
β-xylosidase (Xyn43; WXyn43), EC 3.2.1.37 - Weissella sp. 92; GenBank ALB06585.1; UniProt A0A0M4ALT9
β-xylosidase / α-L-arabinofuranosidase (Xyl43B), EC 3.2.1.37, 3.2.1.55 - Humicola insolens Y1; GenBank AHC72383.1; UniProt V9TT49
β-xylosidase (GH43(A3);BN138_18), EC 3.2.1.37 - termite gut metagenome; GenBank CCO20830.1; UniProt S0DFD1